One subsystem of EMBL GEMs Mesotoga prima MesG1 Ag 4 2, a genome-scale metabolic model of Mesotoga prima MesG1 Ag 4 2: 7 reactions and 3 genes.
The model file names no subsystems; reactions are grouped by the subsystem or pathway that their identifiers have in BiGG, VMH, KEGG or MetaCyc, so a group may be only a fragment of its pathway.

- H2O + 3'-AMP -> Adenosine + Phosphate in the cytosol. 3  nucleotidase  3  AMP (EC 3.1.3.6), encoded by WP_014730992.1.
- H2O + 3'-UMP -> Phosphate + Uridine in the cytosol. 3  nucleotidase  3  UMP (EC 3.1.3.6), encoded by WP_014730992.1.
- H2O + 3'-cmp -> Cytidine + Phosphate in the cytosol. 3  nucleotidase  3  cMP (EC 3.1.3.6), encoded by WP_014730992.1.
- H2O + 3'-GMP -> Guanosine + Phosphate in the cytosol. 3  nucleotidase  guanosine 3  phosphate (EC 3.1.3.6), encoded by WP_014730992.1.
- ATP + Deoxycytidine -> ADP + DCMP + H+ in the cytosol. Deoxycytidine kinase (EC 2.7.1.145, 2.7.1.213, 2.7.1.74), encoded by WP_014730691.1.
- ATP + Deoxyinosine -> ADP + DIMP in the cytosol. Deoxyinosine kinase, encoded by WP_006492014.1.
- 2 H2O + O2 + Urate -> Allantoin + CO2 + Hydrogen peroxide in the cytosol. Uricase (EC 1.7.3.3), no gene assigned.

Subsystem: Nucleotides and nucleic acids